Lipid IV(A) biosynthesis in Sulfuricurvum kujiense DSM 16994

Class: Glycolipid biosynthesis. Proteins placed by automatic annotation (unreviewed entries).

Sub-pathway: lipid IV(A) from (3R)-3-hydroxytetradecanoyl-[acyl-carrier-protein] and UDP-N-acetyl-alpha-D-glucosamine
Step 1 of 6: acyl-[acyl-carrier-protein]--UDP-N-acetylglucosamine O-acyltransferase (EC 2.3.1.129). Genes: lpxA (Sulku_1841, E4U1M8)
  a (3R)-hydroxyacyl-[ACP] + UDP-N-acetyl-alpha-D-glucosamine = a UDP-3-O-[(3R)-3-hydroxyacyl]-N-acetyl-alpha-D-glucosamine + holo-[ACP] [RHEA:67812]
Step 2 of 6: UDP-3-O-acyl-N-acetylglucosamine deacetylase (EC 3.5.1.108). Genes: lpxC (Sulku_0456, E4TZN5)
  a UDP-3-O-[(3R)-3-hydroxyacyl]-N-acetyl-alpha-D-glucosamine + H2O = a UDP-3-O-[(3R)-3-hydroxyacyl]-alpha-D-glucosamine + acetate [RHEA:67816]
Step 6 of 6: tetraacyldisaccharide 4'-kinase (EC 2.7.1.130). Genes: lpxK (Sulku_1578, E4U053)
  a lipid A disaccharide + ATP = a lipid IVA + ADP + H(+) [RHEA:67840]
